One subsystem of EMBL GEMs Hymenobacter psychrophilus CGMCC 1 8975, a genome-scale metabolic model of Hymenobacter psychrophilus CGMCC 1 8975: 10 reactions and 6 genes.
The model file names no subsystems; reactions are grouped by the subsystem or pathway that their identifiers have in BiGG, VMH, KEGG or MetaCyc, so a group may be only a fragment of its pathway.

1. Arginase, EC 3.5.3.1
   L-Arginine + H2O → Urea + L Ornithine  (cytosol)
   Genes: WP_092740239.1

2. Ornithine carbamoyltransferase, EC 2.1.3.3
   Carbamoyl phosphate + L Ornithine ⇌ L-Citrulline + H+ + Phosphate  (cytosol)

3. Imidazole glycerol 3 phosphate synthase, EC 2.4.2.-, 4.1.3.-, 4.3.2.
   L-Glutamine + 5-[(5-phospho-1-deoxyribulos-1-ylamino)methylideneamino]-1-(5-phosphoribosyl)imidazole-4-carboxamide → 5-Amino-1-(5-Phospho-D-ribosyl)imidazole-4-carboxamide + D-erythro-1-(Imidazol-4-yl)glycerol 3-phosphate + L-Glutamate + 2 H+  (cytosol)
   Genes: WP_092743246.1

4. Imidazolonepropionase, EC 3.5.2, 3.5.2.7
   H2O + 4-Imidazolone-5-propanoate → N-Formimidoyl-L-glutamate  (cytosol)
   Genes: WP_092736828.1

5. Methylmalonate semialdehyde dehydrogenase  acylating
   Coenzyme A + Nicotinamide adenine dinucleotide + S Methylmalonate semialdehyde → CO2 + Nicotinamide adenine dinucleotide - reduced + Propanoyl-CoA  (cytosol)

6. Phosphoribosyl AMP cyclohydrolase, EC 3.5.4.19
   H+ + H2O + 1-(5-Phosphoribosyl)-AMP → 1-(5-Phosphoribosyl)-5-[(5-phosphoribosylamino)methylideneamino]imidazole-4-carboxamide  (cytosol)
   Genes: WP_092743248.1

7. 5 deoxyribos 5 ylhomocysteinase, EC 4.4.1.21
   H2O + S-Ribosyl-L-homocysteine → L-Homocysteine + D-Ribose  (cytosol)

8. Tryptophanase  L cysteine, EC 4.4.1.1, 4.4.1.28, 4.4.1.8
   L-Cysteine + H2O → H+ + Hydrogen sulfide + Ammonium + Pyruvate  (cytosol)
   Genes: WP_092742310.1

9. L methionine S oxide reductase  trdrd, EC 1.8.4.13, 1.8.4.14
   Reduced thioredoxin + L Methionine S oxide → H2O + L-Methionine + Oxidized thioredoxin  (cytosol)
   Genes: WP_092737699.1

10. L methionine S oxide reductase  H2O2
   Hydrogen peroxide + L-Methionine → H2O + L Methionine S oxide  (cytosol)
   Genes: WP_092737699.1

Subsystem: Amino acids and related molecules